Organism: Amborella trichopoda
Source: MapMan bin assignment (PLAZA 5.0)

Genes assigned to this bin (2):
- ATR1089G047
- ATR0002G001

MapMan bin: RNA biosynthesis > RNA polymerase III-dependent transcription > TFIIIc transcription factor complex > component TFC4/Tau131
Identifier: 15.4.4.4
Parent bin: RNA biosynthesis > RNA polymerase III-dependent transcription > TFIIIc transcription factor complex
